Clusters of the STRING functional association network
Organism: Papaver somniferum

Glycerophospholipid catabolism, and Fasciclin-like arabinogalactan protein: C5167_038032, C5167_018990, C5167_004958, C5167_048622, C5167_047371
Formation of cytoplasmic translation initiation complex: C5167_037703, C5167_040071, C5167_040347, C5167_039221, C5167_041236, C5167_040863, C5167_019495, C5167_018413, C5167_018924, C5167_018574, C5167_018720, C5167_019155, C5167_019777, C5167_019875, C5167_021031, C5167_019857, C5167_012519, C5167_013303, C5167_012842, C5167_012234, C5167_012227, C5167_013705, C5167_014902, C5167_014891, C5167_015325, C5167_014928, C5167_015015, C5167_005775, C5167_021932, C5167_022761, C5167_023605, C5167_025216, C5167_024829, C5167_025184, C5167_025009, C5167_009057, C5167_034136, C5167_031618, C5167_035342, C5167_034178, C5167_035346, C5167_035345, C5167_049635, C5167_049631, C5167_051056, C5167_050642, C5167_000202, C5167_001517, C5167_001742, C5167_002907, C5167_002482, C5167_002127, C5167_003543, C5167_042476, C5167_043037, C5167_043594, C5167_045767, C5167_046775, C5167_047806, C5167_047799
Mixed, incl. Serine/threonine-protein kinase-like protein CCR3/CCR4, and MOSC domain: C5167_038120, C5167_039024, C5167_040140, C5167_041177, C5167_018584, C5167_019835, C5167_022919, C5167_025381, C5167_010745, C5167_002453, C5167_003486, C5167_047222
Mixed, incl. Cytochrome b5, heme-binding site, and Ribosome associated membrane protein RAMP4: C5167_038120, C5167_039024, C5167_018584, C5167_022919, C5167_025381, C5167_010745
Serine/threonine-protein kinase-like protein CCR3/CCR4, and MOSC domain: C5167_040140, C5167_041177, C5167_002453, C5167_003486, C5167_047222
Macromolecule depalmitoylation, and Glycerophosphodiester phosphodiesterase domain: C5167_038922, C5167_039106, C5167_017240, C5167_018817, C5167_018340, C5167_020084, C5167_020569, C5167_019571, C5167_012145, C5167_012535, C5167_021350, C5167_005396, C5167_006574, C5167_006944, C5167_006744, C5167_022296, C5167_021739, C5167_022047, C5167_023357, C5167_023159, C5167_009672, C5167_031414, C5167_033075, C5167_034185, C5167_034488, C5167_049316, C5167_050212, C5167_001635, C5167_003200, C5167_046241
Macromolecule depalmitoylation, and Glycerophosphodiester phosphodiesterase domain: C5167_039106, C5167_017240, C5167_018817, C5167_018340, C5167_020084, C5167_019571, C5167_012535, C5167_005396, C5167_006574, C5167_006944, C5167_006744, C5167_022296, C5167_021739, C5167_022047, C5167_023357, C5167_031414, C5167_033075, C5167_034488, C5167_050212, C5167_001635
Protein depalmitoylation, and Glycerophosphodiester phosphodiesterase domain: C5167_039106, C5167_018817, C5167_018340, C5167_020084, C5167_019571, C5167_012535, C5167_005396, C5167_006574, C5167_006944, C5167_006744, C5167_022296, C5167_021739, C5167_022047, C5167_034488, C5167_001635
Protein depalmitoylation, and Glycerophosphodiester phosphodiesterase domain: C5167_019571, C5167_012535, C5167_022296, C5167_021739, C5167_022047, C5167_001635
Formation of cytoplasmic translation initiation complex: C5167_037703, C5167_040071, C5167_040347, C5167_041236, C5167_040863, C5167_019495, C5167_018413, C5167_018924, C5167_018574, C5167_018720, C5167_019777, C5167_021031, C5167_019857, C5167_012519, C5167_013303, C5167_012842, C5167_012234, C5167_012227, C5167_013705, C5167_014902, C5167_014891, C5167_015325, C5167_014928, C5167_015015, C5167_005775, C5167_021932, C5167_022761, C5167_023605, C5167_025216, C5167_024829, C5167_025184, C5167_025009, C5167_009057, C5167_034136, C5167_035342, C5167_034178, C5167_035346, C5167_035345, C5167_049635, C5167_049631, C5167_051056, C5167_050642, C5167_000202, C5167_001517, C5167_001742, C5167_002907, C5167_002482, C5167_002127, C5167_003543, C5167_042476, C5167_043594, C5167_045767, C5167_046775, C5167_047806, C5167_047799
Protein depalmitoylation, and HIT zinc finger: C5167_039106, C5167_018817, C5167_018340, C5167_020084, C5167_034488
Formation of cytoplasmic translation initiation complex: C5167_037703, C5167_040071, C5167_040347, C5167_041236, C5167_040863, C5167_019495, C5167_018924, C5167_018574, C5167_018720, C5167_021031, C5167_019857, C5167_012519, C5167_012842, C5167_012234, C5167_012227, C5167_013705, C5167_014902, C5167_014891, C5167_015325, C5167_014928, C5167_015015, C5167_005775, C5167_021932, C5167_022761, C5167_023605, C5167_025216, C5167_024829, C5167_025184, C5167_025009, C5167_009057, C5167_034136, C5167_035342, C5167_034178, C5167_049635, C5167_049631, C5167_051056, C5167_050642, C5167_000202, C5167_001517, C5167_001742, C5167_002907, C5167_002482, C5167_002127, C5167_003543, C5167_042476, C5167_043594, C5167_045767, C5167_046775, C5167_047806, C5167_047799
Molybdate-anion transporter, and Mucilage biosynthetic process: C5167_012145, C5167_021350, C5167_034185, C5167_049316, C5167_046241
Eukaryotic 43S preinitiation complex: C5167_037703, C5167_040071, C5167_040347, C5167_041236, C5167_040863, C5167_019495, C5167_018924, C5167_018574, C5167_018720, C5167_019857, C5167_012842, C5167_012234, C5167_012227, C5167_014902, C5167_014891, C5167_015325, C5167_014928, C5167_015015, C5167_005775, C5167_021932, C5167_022761, C5167_023605, C5167_025216, C5167_024829, C5167_025184, C5167_025009, C5167_009057, C5167_034136, C5167_034178, C5167_049635, C5167_049631, C5167_051056, C5167_050642, C5167_000202, C5167_001517, C5167_001742, C5167_002907, C5167_002482, C5167_003543, C5167_046775, C5167_047806, C5167_047799
Eukaryotic 43S preinitiation complex: C5167_040347, C5167_041236, C5167_019495, C5167_018574, C5167_018720, C5167_019857, C5167_012842, C5167_012234, C5167_012227, C5167_014902, C5167_014891, C5167_015325, C5167_014928, C5167_015015, C5167_005775, C5167_022761, C5167_023605, C5167_025216, C5167_025184, C5167_025009, C5167_034136, C5167_034178, C5167_049631, C5167_051056, C5167_050642, C5167_000202, C5167_001517, C5167_002907, C5167_002482, C5167_003543, C5167_046775, C5167_047806, C5167_047799
Coenzyme A biosynthetic process: C5167_017680, C5167_020930, C5167_012157, C5167_004611, C5167_005564, C5167_006472, C5167_022977, C5167_022987, C5167_023399, C5167_022986, C5167_024056, C5167_031957, C5167_033921, C5167_034512, C5167_035211, C5167_050068, C5167_000806, C5167_002393, C5167_003578, C5167_003533, C5167_042280, C5167_045559, C5167_047171
Coenzyme A biosynthetic process: C5167_017680, C5167_020930, C5167_012157, C5167_006472, C5167_022987, C5167_023399, C5167_024056, C5167_031957, C5167_033921, C5167_034512, C5167_035211, C5167_050068, C5167_002393, C5167_003578, C5167_003533, C5167_042280, C5167_045559, C5167_047171
Eukaryotic 43S preinitiation complex: C5167_040347, C5167_041236, C5167_019495, C5167_018574, C5167_018720, C5167_019857, C5167_012234, C5167_012227, C5167_014902, C5167_014928, C5167_005775, C5167_022761, C5167_023605, C5167_025216, C5167_025184, C5167_025009, C5167_034178, C5167_049631, C5167_051056, C5167_050642, C5167_000202, C5167_002482, C5167_003543, C5167_046775, C5167_047806, C5167_047799
Coenzyme A biosynthetic process: C5167_017680, C5167_020930, C5167_023399, C5167_031957, C5167_033921, C5167_034512, C5167_050068, C5167_002393, C5167_003578, C5167_003533, C5167_042280, C5167_045559, C5167_047171
Coenzyme A biosynthetic process: C5167_020930, C5167_031957, C5167_050068, C5167_002393, C5167_003578, C5167_047171
Formation of cytoplasmic translation initiation complex: C5167_040347, C5167_041236, C5167_019495, C5167_018720, C5167_019857, C5167_012234, C5167_012227, C5167_014928, C5167_005775, C5167_023605, C5167_025184, C5167_049631, C5167_051056, C5167_002482, C5167_047806, C5167_047799
Eukaryotic 43S preinitiation complex: C5167_040347, C5167_041236, C5167_019495, C5167_019857, C5167_014928, C5167_005775, C5167_023605, C5167_049631, C5167_051056, C5167_002482
NADP-dependent oxidoreductase domain superfamily, and Trehalose biosynthetic process: C5167_044208, C5167_044212, C5167_040726, C5167_040712, C5167_039783, C5167_040454, C5167_040455, C5167_017369, C5167_018508, C5167_018577, C5167_017969, C5167_019755, C5167_019151, C5167_019854, C5167_012631, C5167_012632, C5167_012355, C5167_012630, C5167_014643, C5167_015231, C5167_004985, C5167_004953, C5167_004983, C5167_005838, C5167_006368, C5167_006428, C5167_021807, C5167_023462, C5167_024082, C5167_024146, C5167_025314, C5167_025568, C5167_008625, C5167_009863, C5167_031384, C5167_031316, C5167_032024, C5167_032957, C5167_032990, C5167_048568, C5167_048611, C5167_048637, C5167_049580, C5167_049860, C5167_000773, C5167_002581, C5167_042320, C5167_002657, C5167_043022, C5167_042319, C5167_043956, C5167_044209, C5167_044350, C5167_046990, C5167_046991
Aldo/keto reductase family: C5167_044208, C5167_044212, C5167_040454, C5167_040455, C5167_017369, C5167_018577, C5167_017969, C5167_019755, C5167_014643, C5167_015231, C5167_004985, C5167_004983, C5167_021807, C5167_024082, C5167_024146, C5167_025314, C5167_009863, C5167_031384, C5167_032024, C5167_048568, C5167_048637, C5167_002581, C5167_043956, C5167_046990
Aldo/keto reductase family: C5167_044208, C5167_044212, C5167_040454, C5167_040455, C5167_017369, C5167_018577, C5167_017969, C5167_015231, C5167_021807, C5167_024082, C5167_024146, C5167_025314, C5167_009863, C5167_031384, C5167_032024, C5167_048568, C5167_048637, C5167_046990
Aldo-keto reductase (NADP) activity: C5167_044208, C5167_040454, C5167_040455, C5167_017369, C5167_021807, C5167_024082, C5167_025314, C5167_031384, C5167_048568, C5167_046990
Aldo-keto reductase (NADP) activity: C5167_040454, C5167_040455, C5167_024082, C5167_025314, C5167_031384
Siderophore metabolic process, and Aldo/keto reductase family: C5167_044212, C5167_018577, C5167_015231, C5167_024146, C5167_032024, C5167_048637
Mixed, incl. eIF3h, C-terminal, and eIF3 subunit 6 N terminal domain: C5167_040347, C5167_041236, C5167_005775, C5167_051056, C5167_002482
Trehalose biosynthetic process, and 2-alkenal reductase [NAD(P)+] activity: C5167_040726, C5167_040712, C5167_019151, C5167_012631, C5167_012632, C5167_012355, C5167_012630, C5167_004953, C5167_005838, C5167_006368, C5167_006428, C5167_023462, C5167_025568, C5167_031316, C5167_032957, C5167_049580, C5167_049860, C5167_000773, C5167_042320, C5167_002657, C5167_042319, C5167_044209, C5167_044350, C5167_046991
Trehalose biosynthetic process, and 2-alkenal reductase [NAD(P)+] activity: C5167_040726, C5167_019151, C5167_012632, C5167_012355, C5167_012630, C5167_004953, C5167_025568, C5167_031316, C5167_032957, C5167_049580, C5167_049860, C5167_000773, C5167_042320, C5167_002657, C5167_042319, C5167_044209, C5167_044350, C5167_046991
Mixed, incl. Trehalose-phosphatase activity, and 2-alkenal reductase [NAD(P)+] activity: C5167_019151, C5167_012355, C5167_012630, C5167_004953, C5167_025568, C5167_031316, C5167_049580, C5167_049860, C5167_000773, C5167_042319, C5167_044209, C5167_044350
Trehalose-phosphatase, and 2-alkenal reductase [NAD(P)+] activity: C5167_004953, C5167_031316, C5167_049580, C5167_049860, C5167_000773, C5167_042319
Diaminopimelate biosynthetic process: C5167_038308, C5167_005022, C5167_023756, C5167_048666, C5167_000644, C5167_046553
NADPH dehydrogenase (quinone) activity, and Nitroreductase: C5167_038311, C5167_017836, C5167_019201, C5167_014423, C5167_013963, C5167_015184, C5167_005184, MENG, MENG-2, C5167_009211, C5167_009446, C5167_035178, C5167_048812, C5167_001868, C5167_002495, C5167_045530
NADPH dehydrogenase (quinone) activity, and Nitroreductase: C5167_038311, C5167_019201, C5167_014423, C5167_015184, C5167_005184, C5167_009446, C5167_035178, C5167_048812, C5167_001868, C5167_045530
Nitroreductase, and NADPH-dependent FMN reductase-like: C5167_019201, C5167_005184, C5167_048812, C5167_001868, C5167_045530
Flavoprotein WrbA-like, and 2-phytyl-1,4-naphtoquinone methyltransferase MenG: C5167_017836, MENG, MENG-2, C5167_009211, C5167_002495
NADPH-dependent oxidoreductase AOR-like, and Zinc-binding dehydrogenase: C5167_006456, C5167_023905, C5167_031807, C5167_002433, C5167_003890
Mixed, incl. Peptidase M16, middle/third domain, and endo-1,4-beta-xylanase activity: C5167_036698, C5167_037841, C5167_019249, C5167_013925, C5167_010390, C5167_001669, C5167_001671, C5167_003235, C5167_043127, C5167_046052
